Protein homeostasis > ubiquitin-proteasome system > ubiquitin-fold protein conjugation > Cullin-based ubiquitylation complexes > SKP1-CUL1-FBX (SCF) E3 ubiquitin ligase complexes > F-BOX substrate adaptor activities
Eragrostis curvula, MapMan bin assignment (PLAZA 5.0)

Identifier: 19.2.2.8.1.4
Parent bin: Protein homeostasis > ubiquitin-proteasome system > ubiquitin-fold protein conjugation > Cullin-based ubiquitylation complexes > SKP1-CUL1-FBX (SCF) E3 ubiquitin ligase complexes
Child terms with annotated genes: Protein homeostasis > ubiquitin-proteasome system > ubiquitin-fold protein conjugation > Cullin-based ubiquitylation complexes > SKP1-CUL1-FBX (SCF) E3 ubiquitin ligase complexes > F-BOX substrate adaptor activities > substrate adaptor (UFO) (1); Protein homeostasis > ubiquitin-proteasome system > ubiquitin-fold protein conjugation > Cullin-based ubiquitylation complexes > SKP1-CUL1-FBX (SCF) E3 ubiquitin ligase complexes > F-BOX substrate adaptor activities > substrate adaptor (EDL) (4); Protein homeostasis > ubiquitin-proteasome system > ubiquitin-fold protein conjugation > Cullin-based ubiquitylation complexes > SKP1-CUL1-FBX (SCF) E3 ubiquitin ligase complexes > F-BOX substrate adaptor activities > substrate adaptor (FBX) (64); Protein homeostasis > ubiquitin-proteasome system > ubiquitin-fold protein conjugation > Cullin-based ubiquitylation complexes > SKP1-CUL1-FBX (SCF) E3 ubiquitin ligase complexes > F-BOX substrate adaptor activities > substrate adaptor (RAE-like) (5)

Protein homeostasis > ubiquitin-proteasome system > ubiquitin-fold protein conjugation > Cullin-based ubiquitylation complexes > SKP1-CUL1-FBX (SCF) E3 ubiquitin ligase complexes > F-BOX substrate adaptor activities > substrate adaptor (UFO) (1):
EJB05_41868

Protein homeostasis > ubiquitin-proteasome system > ubiquitin-fold protein conjugation > Cullin-based ubiquitylation complexes > SKP1-CUL1-FBX (SCF) E3 ubiquitin ligase complexes > F-BOX substrate adaptor activities > substrate adaptor (EDL) (4):
EJB05_16615, EJB05_16646, EJB05_11466, EJB05_06066

Protein homeostasis > ubiquitin-proteasome system > ubiquitin-fold protein conjugation > Cullin-based ubiquitylation complexes > SKP1-CUL1-FBX (SCF) E3 ubiquitin ligase complexes > F-BOX substrate adaptor activities > substrate adaptor (FBX) (64):
EJB05_07336 EJB05_48431 EJB05_35168 EJB05_50842 EJB05_18519 EJB05_10436 EJB05_00560 EJB05_10082 EJB05_10430 EJB05_46042 EJB05_57240 EJB05_19320 EJB05_35331 EJB05_48736 EJB05_35332 EJB05_10431 EJB05_22226 EJB05_45745 EJB05_11799 EJB05_08427 EJB05_05582 EJB05_08672 EJB05_20113 EJB05_51268 EJB05_37792
EJB05_25135 EJB05_48845 EJB05_32934 EJB05_11785 EJB05_36724 EJB05_33293 EJB05_35153 EJB05_36108 EJB05_17579 EJB05_00559 EJB05_10726 EJB05_36871 EJB05_53838 EJB05_38831 EJB05_43285 EJB05_53824 EJB05_10443 EJB05_48468 EJB05_35598 EJB05_35335 EJB05_18217 EJB05_50006 EJB05_53428 EJB05_41000 EJB05_32422
EJB05_08106 EJB05_19370 EJB05_35163 EJB05_35165 EJB05_33351 EJB05_18347 EJB05_17592 EJB05_48469 EJB05_41002 EJB05_06077 EJB05_10452 EJB05_16576 EJB05_35166 EJB05_37953

Protein homeostasis > ubiquitin-proteasome system > ubiquitin-fold protein conjugation > Cullin-based ubiquitylation complexes > SKP1-CUL1-FBX (SCF) E3 ubiquitin ligase complexes > F-BOX substrate adaptor activities > substrate adaptor (RAE-like) (5):
EJB05_26085, EJB05_01207, EJB05_54169, EJB05_30013, EJB05_02995
